Sulfur relay system - Kwoniella botswanensis
KEGG pathway kbo04122
Organism: Kwoniella botswanensis (Eukaryotes > Fungi > Basidiomycetes > Tremellomycetes)
Derived from the reference map by orthology, which does not show that the pathway is active here.
Only part of this genome's gene assignments is listed here.
Class: Genetic Information Processing > Folding, sorting and degradation

## Genes
  L199_007103 (90018087): cysteine desulfurase [K04487; EC 2.8.1.7]
  L199_006356 (90017340): cytoplasmic tRNA 2-thiolation protein 1 [K14168; EC 2.7.7.-]
